A KEGG organism pathway
Organism: Malaciobacter marinus (Prokaryotes > Bacteria > Campylobacterota > Malaciobacter)
The steps and any description are KEGG's general ones. This genome's genes are matched to them by orthology.

Reactions
Succinate semialdehyde => Succinate. Succinate semialdehyde + NAD+ + H2O <=> Succinate + NADH + H+ (R00713, EC 1.2.1.16). Catalysed by succinate-semialdehyde dehydrogenase / glutarate-semialdehyde dehydrogenase: gabD (AMRN_1666).
Succinate semialdehyde => Succinate. Succinate semialdehyde + NADP+ + H2O <=> Succinate + NADPH + H+ (R00714, EC 1.2.1.16, 1.2.1.79). Catalysed by succinate-semialdehyde dehydrogenase / glutarate-semialdehyde dehydrogenase: gabD.
Succinate <=> Fumarate. Quinone + Succinate <=> Hydroquinone + Fumarate (R02164, EC 1.3.5.1). Catalysed by succinate dehydrogenase flavoprotein subunit: frdA1 (AMRN_2381), frdA2 (AMRN_2571); succinate dehydrogenase iron-sulfur subunit: frdB1 (AMRN_2382), frdB2 (AMRN_2570); succinate dehydrogenase subunit C: frdC1 (AMRN_2380), frdC2 (AMRN_2572).
Pyruvate => (S)-2-Acetolactate. (S)-2-Acetolactate + CO2 <=> 2 Pyruvate (R00226, EC 2.2.1.6). Catalysed by acetolactate synthase I/II/III large subunit: ilvI (AMRN_1445), als (AMRN_2395); acetolactate synthase I/III small subunit: ilvH (AMRN_1444).
Pyruvate => Acetyl-CoA. 2 Reduced ferredoxin + Acetyl-CoA + CO2 + 2 H+ <=> 2 Oxidized ferredoxin + Pyruvate + CoA (R01196, EC 1.2.7.1, 1.2.7.11). Catalysed by 2-oxoglutarate/2-oxoacid ferredoxin oxidoreductase subunit alpha: oorA (AMRN_1830); 2-oxoglutarate/2-oxoacid ferredoxin oxidoreductase subunit beta: oorB (AMRN_1831); pyruvate-ferredoxin/flavodoxin oxidoreductase: por (AMRN_0211).
Glutaconyl-1-CoA => Crotonoyl-CoA. Glutaconyl-1-CoA <=> Crotonoyl-CoA + CO2 (R03028, EC 1.3.8.6, 7.2.4.5). Catalysed by carboxybiotin decarboxylase: oadB (AMRN_1363).

Compounds on the reference map, across all species
Pyruvate; Acetyl-CoA; L-Glutamate; 2-Oxoglutarate; Succinate; Succinyl-CoA; Fumarate; Methanol; Butanoyl-CoA; Acetoacetate; Acetone; Succinate semialdehyde; Butanoic acid; Acetoacetyl-CoA; 4-Aminobutanoate; (S)-3-Hydroxy-3-methylglutaryl-CoA; (R)-Malate; Diacetyl; (R)-Acetoin; Crotonoyl-CoA; 4-Hydroxybutanoic acid; (R)-3-Hydroxybutanoate; (S)-3-Hydroxybutanoyl-CoA; Maleic acid; Butanal; (S)-Acetoin; Propan-2-ol; Vinylacetyl-CoA; Glutaconyl-1-CoA; Butanoylphosphate; 2-Hydroxyglutarate; (R,R)-Butane-2,3-diol; (S,S)-Butane-2,3-diol; 2-Hydroxyglutaryl-CoA; (R)-3-Hydroxybutanoyl-CoA; (R)-3-((R)-3-Hydroxybutanoyloxy)butanoate; (S)-2-Acetolactate; 1-Butanol; Poly-beta-hydroxybutyrate; 3-Butynoate; 3-Butyn-1-al; 3-Butyn-1-ol; 4-Hydroxybutyryl-CoA; Methyl acetate; meso-2,3-Butanediol; Propane; Butane

Name of this pathway: Butanoate metabolism - Malaciobacter marinus
KEGG pathway amar00650
Class: Metabolism > Carbohydrate metabolism

Related pathways
Glycolysis / Gluconeogenesis; Citrate cycle (TCA cycle); Alanine, aspartate and glutamate metabolism; Arginine and proline metabolism; Pyruvate metabolism; Vitamin B6 metabolism
